Organism: Alloyangia pacifica. Proteins placed by automatic annotation (unreviewed entries).

Member: lipid IVA 3-deoxy-D-manno-octulosonic acid transferase (EC 2.4.99.12). Genes: SAMN04488050_103312 (A0A1I6RRB9), SAMN04488050_104334 (A0A1I6SFC9)
  lipid IVA (E. coli) + CMP-3-deoxy-beta-D-manno-octulosonate = alpha-Kdo-(2->6)-lipid IVA (E. coli) + CMP + H(+) [RHEA:28066]

Pathway: LPS core biosynthesis (bacterial outer membrane biogenesis) in Alloyangia pacifica.
